# RNA polymerase - Pogona vitticeps (central bearded dragon)
KEGG pathway pvt03020
Organism: Pogona vitticeps (central bearded dragon) (Eukaryotes > Animals > Reptiles > Squamata)
Projected from a reference pathway through KEGG orthologs, so not all of it need apply to this organism.
Class: Genetic Information Processing > Transcription

## Genes
  POLR1H (110091182): DNA-directed RNA polymerase I subunit RPA12 [K03000]
  POLR1B (110087014): DNA-directed RNA polymerase I subunit RPA2 [K03002; EC 2.7.7.6]
  POLR1F (110073076): DNA-directed RNA polymerase I subunit RPA43 [K03004]
  POLR1E (110077843): DNA-directed RNA polymerase I subunit RPA49 [K03005]
  POLR2A (110087752): DNA-directed RNA polymerase II subunit RPB1 [K03006; EC 2.7.7.6]
  POLR2L (110074155): DNA-directed RNA polymerases I, II, and III subunit RPABC5 [K03007]
  110078469: DNA-directed RNA polymerases I, II, and III subunit RPABC5-like [K03007]
  110085145: DNA-directed RNA polymerase II subunit RPB11-a [K03008]
  POLR2B (110090994): DNA-directed RNA polymerase II subunit RPB2 [K03010; EC 2.7.7.6]
  POLR2C (110085720): DNA-directed RNA polymerase II subunit RPB3 [K03011]
  POLR2D (110075842): DNA-directed RNA polymerase II subunit RPB4 [K03012]
  POLR2E (110072605): DNA-directed RNA polymerases I, II, and III subunit RPABC1 [K03013]
  POLR2F (110075975): DNA-directed RNA polymerases I, II, and III subunit RPABC2 [K03014]
  POLR2G (110080962): DNA-directed RNA polymerase II subunit RPB7 [K03015]
  POLR2H (110089822): DNA-directed RNA polymerases I, II, and III subunit RPABC3 isoform X1 [K03016]
  POLR2I (110075680): DNA-directed RNA polymerase II subunit RPB9 [K03017]
  POLR3A (110087619): DNA-directed RNA polymerase III subunit RPC1 [K03018; EC 2.7.7.6]
  110088396: DNA-directed RNA polymerases I and III subunit RPAC2 [K03020]
  POLR3B (110084354): DNA-directed RNA polymerase III subunit RPC2 isoform X1 [K03021; EC 2.7.7.6]
  POLR3H (110089010): DNA-directed RNA polymerase III subunit RPC8 [K03022]
  POLR3C (110088120): DNA-directed RNA polymerase III subunit RPC3 [K03023]
  POLR3G (110074004): DNA-directed RNA polymerase III subunit RPC7 [K03024]
  POLR3GL (110088123): DNA-directed RNA polymerase III subunit RPC7 [K03024]
  POLR3F (110082009): DNA-directed RNA polymerase III subunit RPC6 [K03025]
  POLR3D (110072172): DNA-directed RNA polymerase III subunit RPC4 [K03026]
  POLR1C (110089049): DNA-directed RNA polymerases I and III subunit RPAC1 [K03027]
  POLR3E (110082210): DNA-directed RNA polymerase III subunit RPC5 [K14721]
  CRCP (110084504): DNA-directed RNA polymerase III subunit RPC9 [K25304]
  POLR1G (110075719): DNA-directed RNA polymerase I subunit RPA34 [K25436]
